# Protein homeostasis > protein quality control > ER Quality Control (ERQC) machinery

Organism: Physcomitrium patens
Source: MapMan bin assignment (MapMan store resource 542)

Protein homeostasis > protein quality control > ER Quality Control (ERQC) machinery > calnexin/calreticulin chaperone system (10):
- pp3c10_9960v3.1
- pp3c13_14270v3.1
- pp3c13_14280v3.1
- pp3c14_18900v3.1
- pp3c14_9220v3.1
- pp3c17_13130v3.1
- pp3c17_18770v3.1
- pp3c3_14060v3.1
- pp3c3_15970v3.1
- pp3c3_15980v3.1

Protein homeostasis > protein quality control > ER Quality Control (ERQC) machinery > BiP chaperone system (15):
pp3c10_20900v3.1, pp3c12_21450v3.1, pp3c12_8210v3.1, pp3c14_19430v3.1, pp3c15_12260v3.1, pp3c16_19440v3.1, pp3c20_14730v3.1, pp3c20_20510v3.1, pp3c20_2600v3.1, pp3c24_1760v3.1, pp3c2_9790v3.1, pp3c4_21130v3.1, pp3c4_7140v3.1, pp3c5_26180v3.1, pp3c9_3320v3.1

Identifier: 19.1.1
Parent bin: Protein homeostasis > protein quality control
Child terms with annotated genes: Protein homeostasis > protein quality control > ER Quality Control (ERQC) machinery > calnexin/calreticulin chaperone system (10); Protein homeostasis > protein quality control > ER Quality Control (ERQC) machinery > BiP chaperone system (15)
